A KEGG organism pathway
Organism: Halothiobacillus neapolitanus (Prokaryotes > Bacteria > other Gammaproteobacteria > Halothiobacillus)
The steps and any description are KEGG's general ones. This genome's genes are matched to them by orthology.

## Interactions and regulation (reference wiring, genes placed by orthology)
- Hneap_0720 [cheA] activates Hneap_0718 [cheY], Hneap_0721 [cheB] and Hneap_1431 [cheV] by phosphorylation.
- Hneap_0721 [cheB] activates and inhibits Hneap_1547 [mcp]/Hneap_1124 [mcp]/Hneap_0470 [mcp] by demethylation.
- Hneap_1547 [mcp]/Hneap_1124 [mcp]/Hneap_0470 [mcp] activates the complex of Hneap_0724 [cheW]/Hneap_0723 [cheW] + Hneap_0720 [cheA].
- Hneap_0718 [cheY] acts indirectly on the complex of Hneap_0708 [fliN] + Hneap_0707 [fliM] + Hneap_0434 [fliG].
- The complex of Hneap_0708 [fliN] + Hneap_0707 [fliM] + Hneap_0434 [fliG] acts indirectly on the complex of Hneap_1684 [motA]/Hneap_1035 [motA] + Hneap_1685 [motB]/Hneap_1036 [motB].
- Hneap_1430 [cheR] activates and inhibits Hneap_1547 [mcp]/Hneap_1124 [mcp]/Hneap_0470 [mcp] by methylation.
- Hneap_0719 [cheZ] inhibits Hneap_0718 [cheY] by dephosphorylation.
- Hneap_0708 [fliN] inhibits Hneap_0718 [cheY] by dephosphorylation.

## Genes
- Hneap_1547: methyl-accepting chemotaxis sensory transducer [K03406]
- Hneap_1124: methyl-accepting chemotaxis sensory transducer [K03406]
- Hneap_0470: methyl-accepting chemotaxis sensory transducer [K03406]
- Hneap_0720: CheA signal transduction histidine kinase [K03407; EC 2.7.13.3]
- Hneap_0724: CheW protein [K03408]
- Hneap_0723: hypothetical protein [K03408]
- Hneap_0718: response regulator receiver protein [K03413]
- Hneap_0719: chemotaxis phosphatase, CheZ [K03414]
- Hneap_0721: response regulator receiver modulated CheB methylesterase [K03412; EC 3.1.1.61, 3.5.1.44]
- Hneap_1431: response regulator receiver modulated CheW protein [K03415]
- Hneap_1430: MCP methyltransferase, CheR-type [K00575; EC 2.1.1.80]
- Hneap_0434: flagellar motor switch protein FliG [K02410]
- Hneap_0707: flagellar motor switch protein FliM [K02416]
- Hneap_0708: flagellar motor switch protein FliN [K02417]
- Hneap_1684: MotA/TolQ/ExbB proton channel [K02556]
- Hneap_1035: flagellar motor protein MotA [K02556]
- Hneap_1685: OmpA/MotB domain protein [K02557]
- Hneap_1036: OmpA/MotB domain protein [K02557]

Name of this pathway: Bacterial chemotaxis - Halothiobacillus neapolitanus
KEGG pathway hna02030
Class: Cellular Processes > Cell motility

Chemotaxis is the process by which cells sense chemical gradients in their environment and then move towards more favorable conditions. In chemotaxis, events at the receptors control autophosphorylation of the CheA histidine kinase, and the phosphohistidine is the substrate for the response regulator CheY, which catalyzes the transfer of the phosphoryl group to a conserved aspartate. The resulting CheY-P can interact with the switch mechanism in the motor. This interaction causes a change in behavior, such as in direction or speed of rotation of flagella.
